Organism: Arcobacter arenosus. Proteins placed by automatic annotation (unreviewed entries).

Sub-pathway: L-homoserine from L-aspartate
Step 1 of 3: aspartate kinase (EC 2.7.2.4). Genes: FDK22_14410 (A0A5R8XXZ8), FDK22_13060 (A0A5R8XY43)
  L-aspartate + ATP = 4-phospho-L-aspartate + ADP [RHEA:23776]
Step 2 of 3: aspartate-semialdehyde dehydrogenase (EC 1.2.1.11). Genes: asd (FDK22_10635, A0A5R8Y0M2)
  L-aspartate 4-semialdehyde + phosphate + NADP(+) = 4-phospho-L-aspartate + NADPH + H(+) [RHEA:24284]

Sub-pathway: L-methionine from L-homocysteine (MetE route)
Step 1 of 1: 5-methyltetrahydropteroyltriglutamate--homocysteine S-methyltransferase (EC 2.1.1.14). Genes: metE (FDK22_04035, A0A5R8Y5V5)
  5-methyltetrahydropteroyltri-L-glutamate + L-homocysteine = tetrahydropteroyltri-L-glutamate + L-methionine [RHEA:21196]

Sub-pathway: L-methionine from L-homocysteine (MetH route)
Step 1 of 1: methionine synthase (EC 2.1.1.13). Genes: metH (FDK22_06255, A0A5R8Y322)
  (6S)-5-methyl-5,6,7,8-tetrahydrofolate + L-homocysteine = (6S)-5,6,7,8-tetrahydrofolate + L-methionine [RHEA:11172]

Sub-pathway: O-acetyl-L-homoserine from L-homoserine
Step 1 of 1: homoserine O-acetyltransferase (EC 2.3.1.31). Genes: metXA (FDK22_00045, A0A5R8Y2Y2)
  L-homoserine + acetyl-CoA = O-acetyl-L-homoserine + CoA [RHEA:13701]

Not placed at a step:
Other members. Genes: FDK22_05945 (A0A5R8Y3R7)

Pathway: L-methionine biosynthesis via de novo pathway (amino-acid biosynthesis) in Arcobacter arenosus.
